RNA processing > RNA modification > histidine-tRNA maturation > histidine-tRNA guanylyltransferase (ICA)
Oryza sativa ssp. japonica, MapMan bin assignment (PLAZA 5.0)

Identifier: 16.5.10.1
Parent bin: RNA processing > RNA modification > histidine-tRNA maturation

Genes assigned to this bin (1):
- LOC4339440 (tRNA(His) guanylyltransferase 2)
